Glycolysis in Corynebacterium alimapuense

Class: Carbohydrate degradation. Proteins placed by automatic annotation (unreviewed entries).

Sub-pathway: D-glyceraldehyde 3-phosphate and glycerone phosphate from D-glucose
Step 2 of 4: glucose-6-phosphate isomerase (EC 5.3.1.9). Genes: pgi (C5L39_09045, A0A3M8K5Y7)
  alpha-D-glucose 6-phosphate = beta-D-fructose 6-phosphate [RHEA:11816]
Step 3 of 4: 6-phosphofructokinase (EC 2.7.1.11). Genes: pfkA (C5L39_07580, A0A3M8K595)
  beta-D-fructose 6-phosphate + ATP = beta-D-fructose 1,6-bisphosphate + ADP + H(+) [RHEA:16109]
Step 4 of 4: fructose-bisphosphate aldolase (EC 4.1.2.13). Genes: C5L39_00710 (A0A3M8KAP4)
  beta-D-fructose 1,6-bisphosphate = D-glyceraldehyde 3-phosphate + dihydroxyacetone phosphate [RHEA:14729]

Sub-pathway: D-glyceraldehyde 3-phosphate from glycerone phosphate
Step 1 of 1: triose-phosphate isomerase (EC 5.3.1.1). Genes: tpiA (C5L39_02125, A0A3M8K8J3)
  D-glyceraldehyde 3-phosphate = dihydroxyacetone phosphate [RHEA:18585]

Sub-pathway: pyruvate from D-glyceraldehyde 3-phosphate
Step 2 of 5: phosphoglycerate kinase (EC 2.7.2.3). Genes: pgk (C5L39_02130, A0A3M8K7S1)
  (2R)-3-phosphoglycerate + ATP = (2R)-3-phospho-glyceroyl phosphate + ADP [RHEA:14801]
Step 3 of 5: phosphoglycerate mutase (2,3-diphosphoglycerate-dependent) (EC 5.4.2.11); phosphoglycerate mutase (2,3-diphosphoglycerate-independent) (EC 5.4.2.12). Genes: gpmA (C5L39_06700, A0A3M8K6X6)
  (2R)-2-phosphoglycerate = (2R)-3-phosphoglycerate [RHEA:15901]
Step 4 of 5: phosphopyruvate hydratase (EC 4.2.1.11). Genes: eno (C5L39_08615, A0A3M8K5P1)
  (2R)-2-phosphoglycerate = phosphoenolpyruvate + H2O [RHEA:10164]
Step 5 of 5: pyruvate kinase (EC 2.7.1.40). Genes: pyk (C5L39_03540, A0A3M8K8I5)
  pyruvate + ATP = phosphoenolpyruvate + ADP + H(+) [RHEA:18157]

Not placed at a step:
Other members. Genes: C5L39_01180 (A0A3M8K9W7)
